Organism: Oryza glaberrima

Inferred computationally, by protein orthology, from the curated rice pathway; names of forms and residue numbers follow that pathway's proteins.

Steps in order:

Step 1. Serine O-acetyltransferase
Reaction: L-Ser + Ac-CoA → OAcSer + CoA-SH
Takes place in: cytosol
Catalysed by: Serine O-acetyltransferase, L-serine O-acetyltransferase activity (EC 2.3.1.30)
Where:
  L-Ser = L-serine zwitterion
  Ac-CoA = acetyl-CoA(4-)
  OAcSer = O-acetyl-L-serine
  CoA-SH = coenzyme A(4-)
  Serine O-acetyltransferase = any of LOC127764208, LOC127766622, LOC127768145, LOC127767712
Followed by: step 2

Step 2. Cysteine synthase
Reaction: OAcSer + H2S → L-Cys + CH3COO-
Takes place in: cytosol
Catalysed by: Cysteine synthase, cysteine synthase activity (EC 2.5.1.47)
Where:
  H2S = hydrosulfide
  L-Cys = L-cysteine zwitterion
  CH3COO- = acetic acid
  Cysteine synthase = any of ORGLA03G0311300, LOC127757559, ORGLA01G0396800

Participating genes (7): LOC127757559, LOC127764208, LOC127766622, LOC127767712, LOC127768145, ORGLA01G0396800, ORGLA03G0311300

Name of the pathway: Cysteine biosynthesis I
Plant Reactome R-OGL-1119331; GO: L-cysteine biosynthetic process (GO:0019344)

Parent pathway: Amino acid biosynthesis